# Protein homeostasis > ubiquitin-proteasome system > ubiquitin-fold protein deconjugation > UFM deconjugation > UFM1-specific protease

Organism: Spirodela polyrhiza
Source: MapMan bin assignment (MapMan store resource 545)

Genes assigned to this bin (1):
- spipo4g0035900

Identifier: 19.2.3.4.1
Parent bin: Protein homeostasis > ubiquitin-proteasome system > ubiquitin-fold protein deconjugation > UFM deconjugation
